Organism: Aspergillus flavus NRRL3357. Proteins placed by automatic annotation (unreviewed entries).

Sub-pathway: D-ribose 5-phosphate from D-ribulose 5-phosphate (non-oxidative stage)
Step 1 of 1: ribose-5-phosphate isomerase (EC 5.3.1.6). Genes: F9C07_2281477 (A0A7U2QUI6)
  aldehydo-D-ribose 5-phosphate = D-ribulose 5-phosphate [RHEA:14657]

Sub-pathway: D-glyceraldehyde 3-phosphate and beta-D-fructose 6-phosphate from D-ribose 5-phosphate and D-xylulose 5-phosphate (non-oxidative stage)
Step 2 of 3: transaldolase (EC 2.2.1.2). Genes: F9C07_2286714 (B8NUD9), F9C07_2286767 (A0A7U2R443)
  D-sedoheptulose 7-phosphate + D-glyceraldehyde 3-phosphate = D-erythrose 4-phosphate + beta-D-fructose 6-phosphate [RHEA:17053]

Sub-pathway: D-ribulose 5-phosphate from D-glucose 6-phosphate (oxidative stage)
Step 1 of 3: glucose-6-phosphate dehydrogenase (NADP(+)) (EC 1.1.1.49); glucose-6-phosphate dehydrogenase [NAD(P)(+)] (EC 1.1.1.363). Genes: F9C07_1441 (A0A7U2MS39)
  D-glucose 6-phosphate + NADP(+) = 6-phospho-D-glucono-1,5-lactone + NADPH + H(+) [RHEA:15841]
Step 2 of 3: 6-phosphogluconolactonase (EC 3.1.1.31). Genes: F9C07_821 (B8MYA2)
  6-phospho-D-glucono-1,5-lactone + H2O = 6-phospho-D-gluconate + H(+) [RHEA:12556]
Step 3 of 3: phosphogluconate dehydrogenase (NADP(+)-dependent, decarboxylating) (EC 1.1.1.44). Genes: F9C07_9909 (A0A7G5JUW2), F9C07_2277341 (A0A7U2MDZ3)
  6-phospho-D-gluconate + NADP(+) = D-ribulose 5-phosphate + CO2 + NADPH [RHEA:10116]

Sub-pathway: D-xylulose 5-phosphate from D-ribulose 5-phosphate (non-oxidative stage)
Step 1 of 1: ribulose-phosphate 3-epimerase (EC 5.1.3.1). Genes: F9C07_2283083 (B8N5Y6)
  D-ribulose 5-phosphate = D-xylulose 5-phosphate [RHEA:13677]

Pathway: pentose phosphate pathway (carbohydrate degradation) in Aspergillus flavus NRRL3357.
